Organism: Hydrogenivirga caldilitoris. Proteins placed by automatic annotation (unreviewed entries).

Other members. Genes: BCF55_0164 (A0A497XM36)

Pathway: tetrahydrofolate biosynthesis (cofactor biosynthesis) in Hydrogenivirga caldilitoris.
